# Vesicle trafficking > post-Golgi trafficking > clathrin coated vesicle (CCV) machinery > AP-1 trans-Golgi network cargo adaptor complex > medium subunit mu (AP1M)

Organism: Schrenkiella parvula
Source: MapMan bin assignment (PLAZA 5.0)

Genes assigned to this bin (2):
- Sp1g09430
- Sp2g03970

Identifier: 22.3.1.2.3
Parent bin: Vesicle trafficking > post-Golgi trafficking > clathrin coated vesicle (CCV) machinery > AP-1 trans-Golgi network cargo adaptor complex
